L-arabinan degradation in Pseudocercospora fijiensis CIRAD86

Class: Glycan metabolism. Proteins placed by automatic annotation (unreviewed entries).

Other members. Genes: MYCFIDRAFT_38868 (M2ZWX6), MYCFIDRAFT_37990 (M3A547), MYCFIDRAFT_35447 (N1Q7I8), MYCFIDRAFT_201652 (N1QAB7), MYCFIDRAFT_27273 (N1QCA8)
